Organism: Trifolium pratense
Source: MapMan bin assignment (PLAZA 5.0)

Membrane fusogen (1):
TPR.G6715

Factor (1):
TPR.G24458

Adhesion factor (3):
TPR.G14183, TPR.G29612, TPR.G9115

Interaction factor (5):
TPR.G13564, TPR.G3442, TPR.G36297, TPR.G8467, TPR.G858

MapMan bin: Cell cycle organisation > germline development > gamete fusion
Identifier: 13.7.2
Parent bin: Cell cycle organisation > germline development
Child terms with annotated genes: Cell cycle organisation > germline development > gamete fusion > gamete membrane fusogen (HAP2) (1); Cell cycle organisation > germline development > gamete fusion > gamete fusion factor (DMP8-9) (1); Cell cycle organisation > germline development > gamete fusion > gamete adhesion factor (GEX2) (3); Cell cycle organisation > germline development > gamete fusion > gamete interaction factor (EC1) (5)
